Glycolysis in Oryza punctata

Class: Carbohydrate degradation. Proteins placed by automatic annotation (unreviewed entries).

Sub-pathway: D-glyceraldehyde 3-phosphate and glycerone phosphate from D-glucose
Step 1 of 4: hexokinase (EC 2.7.1.1); glucokinase (EC 2.7.1.2). Genes: OPUNC01G05620 (A0A0E0JF27), OPUNC01G15340 (A0A0E0JII4), OPUNC01G29130 (A0A0E0JNF0), OPUNC01G42480 (A0A0E0JTG7), OPUNC05G05330 (A0A0E0KZC2), OPUNC05G12470 (A0A0E0L1V1), OPUNC05G20740 (A0A0E0L4T3), OPUNC05G21150 (A0A0E0L4Y3), OPUNC07G06140 (A0A0E0LI80), OPUNC07G11370 (A0A0E0LK16)
  D-glucose + ATP = D-glucose 6-phosphate + ADP + H(+) [RHEA:17825]
  a D-hexose + ATP = a D-hexose 6-phosphate + ADP + H(+) [RHEA:22740]
  D-fructose + ATP = D-fructose 6-phosphate + ADP + H(+) [RHEA:16125]
Step 2 of 4: glucose-6-phosphate isomerase (EC 5.3.1.9). Genes: pgi (A0A0E0KJM5)
  alpha-D-glucose 6-phosphate = beta-D-fructose 6-phosphate [RHEA:11816]
Step 3 of 4: diphosphate--fructose-6-phosphate 1-phosphotransferase (EC 2.7.1.90). Genes: OPUNC06G08900 (A0A0E0L9Y1), PFP-ALPHA (A0A0E0LB44)
  beta-D-fructose 6-phosphate + diphosphate = beta-D-fructose 1,6-bisphosphate + phosphate + H(+) [RHEA:13613]
Step 3 of 4: 6-phosphofructokinase (EC 2.7.1.11). Genes: PFK (A0A0E0JF37), OPUNC06G03250 (A0A0E0L7X9), OPUNC09G08860 (A0A0E0M179), OPUNC09G12560 (A0A0E0M2J7), OPUNC10G08160 (A0A0E0M7I4)
  beta-D-fructose 6-phosphate + ATP = beta-D-fructose 1,6-bisphosphate + ADP + H(+) [RHEA:16109]
Step 4 of 4: fructose-bisphosphate aldolase (EC 4.1.2.13). Genes: OPUNC01G01010 (A0A0E0JDD0), OPUNC01G39840 (A0A0E0JSG1), OPUNC05G13940 (A0A0E0L2C4), OPUNC06G18830 (A0A0E0LDE2), OPUNC08G01400 (A0A0E0LQS0), OPUNC10G02930 (A0A0E0M5T2), OPUNC11G04120 (A0A0E0MCX6), OPUNC12G04300 (A0A0E0MK58)
  beta-D-fructose 1,6-bisphosphate = D-glyceraldehyde 3-phosphate + dihydroxyacetone phosphate [RHEA:14729]

Sub-pathway: pyruvate from D-glyceraldehyde 3-phosphate
Step 3 of 5: phosphoglycerate mutase (2,3-diphosphoglycerate-dependent) (EC 5.4.2.11); phosphoglycerate mutase (2,3-diphosphoglycerate-independent) (EC 5.4.2.12). Genes: OPUNC01G34090 (A0A0E0JQA3), OPUNC03G15610 (A0A0E0KDA0), OPUNC05G18290 (A0A0E0L3Y0)
  (2R)-2-phosphoglycerate = (2R)-3-phosphoglycerate [RHEA:15901]
Step 5 of 5: pyruvate kinase (EC 2.7.1.40). Genes: OPUNC01G11040 (A0A0E0JH17), OPUNC01G25230 (A0A0E0JLZ5), OPUNC03G15290 (A0A0E0KD63), OPUNC03G26610 (A0A0E0KHB4), OPUNC04G27200 (A0A0E0KWT9), OPUNC07G04970 (A0A0E0LHU4), OPUNC10G17610 (A0A0E0MB11), OPUNC11G02730 (A0A0E0MCF8), OPUNC11G06740 (A0A0E0MDV3), OPUNC12G02650 (A0A0E0MJL4)
  pyruvate + ATP = phosphoenolpyruvate + ADP + H(+) [RHEA:18157]

Not placed at a step:
Other members. Genes: OPUNC02G27620 (A0A0E0K4D2), PFP-ALPHA (A0A0E0K4D3), OPUNC03G10200 (A0A0E0KBA4), OPUNC03G11300 (A0A0E0KBP9), OPUNC03G15300 (A0A0E0KD64), OPUNC06G02190 (A0A0E0L7H7), OPUNC09G06940 (A0A0E0M0K9), OPUNC10G03000 (A0A0E0M5T9), OPUNC10G08180 (A0A0E0M7I7)
